# RNA processing > pre-mRNA splicing > U2-type-intron-specific major spliceosome > U4/U6 small nuclear ribonucleoprotein particle (snRNP) > protein factor (NHP2L1/SNU13)

Organism: Coffea canephora
Source: MapMan bin assignment (PLAZA 5.0)

Genes assigned to this bin (2):
- Cc06_g08600
- Cc04_g07910

Identifier: 16.2.1.3.4
Parent bin: RNA processing > pre-mRNA splicing > U2-type-intron-specific major spliceosome > U4/U6 small nuclear ribonucleoprotein particle (snRNP)
